Initiation of transcription and translation elongation at the HIV-1 LTR
Organism: Canis familiaris. WikiPathways WP3414.
This pathway was inferred from Homo sapiens pathway WP3414.gpml (WP3414_r142103) with a 84.0% conversion rate.
Classified as: human immunodeficiency virus infectious disease; infectious disease pathway; disease pathway

Following cellular activation or drug treatment, NFAT and NF-kB translocate to the nucleus and bind sites at the HIV-1 LTR. NFAT and NF-kB recruit p300/CBP to the LTR, resulting in acetylation of histone tails and transcriptional activation. In the case of NF-kB, proteosomal degradation of IkBa permits NF-kB translocation and displacement of the p50 homodimers. This is followed by Tat- dependent elongation in which Tat recruits the P-TEFb complex to TAR. Cdk9 phosphorylates the CTD of RNA Pol II, resulting in increased processivity. P-TEFb phosphorylates DSIF and NELF, resulting in removal of NELF from Pol II and converting DSIF into a positive elongation factor, thereby promoting productive elongation.

Data nodes in blue represent HIV proteins.

Proteins on this pathway have targeted assays available via the CPTAC Assay Portal.

Interactions (the order is not curated; it follows the arrows of the diagram):
1. NFKBIA:RELA:NFKB1 complex -> NFKBIA {P} (promoted by Ubiquitin; dashed line)
2. NFKBIA:RELA:NFKB1 complex + Prostratin -> RELA:NFKB1 complex
3. NFKBIA {P} -> Degradation
4. RELA:NFKB1 complex -> RELA:NFKB1 complex
5. (NFATC4 {P}, NFATC3 {P}, NFATC2 {P}, NFATC1 {P}) -> (NFATC4, NFATC3, NFATC2, NFATC1) (promoted by Calcineurin complex (PPP3R1, PPP3CA, PPP3CC, PPP3CB, PPP3R2))
6. (NFATC4, NFATC3, NFATC2, NFATC1) -> (NFATC4, NFATC3, NFATC2, NFATC1)
7. Tat -> CDK9:Tat:HEXIM1:CCNT1 complex
8. Tat -> CDK9:CCNT1:Tat complex
9. CDK9:Tat:HEXIM1:CCNT1 complex + HMBA -> CDK9:CCNT1:Tat complex
10. CDK9:CCNT1:Tat complex -> CDK9:CCNT1:Tat complex
11. NFKB1 -> HDAC:2xNFKB1 complex
12. RNA Pol II -> NELFB:NELFA:NELFCD:NELFE complex
13. (EP300, CREBBP) -> (CREBBP, EP300) (promoted by (NFATC4, NFATC3, NFATC2, NFATC1))
14. (CREBBP, EP300) modifies Histones {Ac}

Also drawn, without a connecting line: DSIF (SUPT4H1:SUPT5H complex); HDAC (HDAC1, HDAC2, HDAC3, HDAC4, HDAC5, HDAC7, HDAC8, HDAC9); SP1

Genes and proteins (33): NFATC4, NFATC3, NFATC2, SUPT4H1, CDK9, HDAC1, PPP3R1, NELFB, SP1, TAT, HEXIM1, PPP3CA, SUPT5H, PPP3CC, PPP3CB, EP300, CCNT1, PPP3R2, CREBBP, NELFA, NFKBIA, NFATC1, RELA, NFKB1, NELFCD, NELFE, HDAC2, HDAC3, HDAC4, HDAC5, HDAC7, HDAC8, HDAC9

Metabolites: HMBA, Prostratin

Diagram labels: Cytoplasm; Nucleus; HIV-1 LTR
References:
- Ruelas DS et al. (2013) An integrated overview of HIV-1 latency. Cell. PMID 24243012